Pathway: Butanoate metabolism - Imperialibacter roseus
KEGG pathway iro00650
Organism: Imperialibacter roseus (Prokaryotes > Bacteria > Bacteroidota > Imperialibacter)
Projected from a reference pathway through KEGG orthologs, so not all of it need apply to this organism.
Only part of this genome's gene assignments is listed here.
Class: Metabolism > Carbohydrate metabolism

[Reactions]
  Acetyl-CoA <=> Acetoacetyl-CoA. 2 Acetyl-CoA <=> CoA + Acetoacetyl-CoA (R00238, EC 2.3.1.9). Catalysed by acetyl-CoA C-acetyltransferase: RT717_07540.
  4-Aminobutanoate <=> Succinate semialdehyde. 4-Aminobutanoate + 2-Oxoglutarate <=> Succinate semialdehyde + L-Glutamate (R01648, EC 2.6.1.19). Catalysed by 4-aminobutyrate aminotransferase / (S)-3-amino-2-methylpropionate transaminase / 5-aminovalerate transaminase: RT717_12095.
  Pyruvate => (S)-2-Acetolactate. (S)-2-Acetolactate + CO2 <=> 2 Pyruvate (R00226, EC 2.2.1.6). Catalysed by acetolactate synthase I/II/III large subunit: ilvB (RT717_15825); acetolactate synthase I/III small subunit: ilvN (RT717_15830).
  Pyruvate => Acetyl-CoA. 2 Reduced ferredoxin + Acetyl-CoA + CO2 + 2 H+ <=> 2 Oxidized ferredoxin + Pyruvate + CoA (R01196, EC 1.2.7.1, 1.2.7.11). Catalysed by 2-oxoglutarate/2-oxoacid ferredoxin oxidoreductase subunit alpha: RT717_10065; 2-oxoglutarate/2-oxoacid ferredoxin oxidoreductase subunit beta: RT717_10070; pyruvate-ferredoxin/flavodoxin oxidoreductase: nifJ (RT717_10090).
  Crotonoyl-CoA <=> (S)-3-Hydroxybutanoyl-CoA. (S)-3-Hydroxybutanoyl-CoA <=> Crotonoyl-CoA + H2O (R03026, EC 4.2.1.150). Catalysed by short-chain-enoyl-CoA hydratase: RT717_20920.
  (S)-3-Hydroxybutanoyl-CoA <=> Acetoacetyl-CoA. (S)-3-Hydroxybutanoyl-CoA + NAD+ <=> Acetoacetyl-CoA + NADH + H+ (R01975, EC 1.1.1.35). Catalysed by 3-hydroxyacyl-CoA dehydrogenase: RT717_24275.
  (S)-3-Hydroxybutanoyl-CoA <=> Acetoacetyl-CoA. (S)-3-Hydroxybutanoyl-CoA + NADP+ <=> Acetoacetyl-CoA + NADPH + H+ (R01976, EC 1.1.1.157). Catalysed by 3-hydroxybutyryl-CoA dehydrogenase: RT717_11905.
  Glutaconyl-1-CoA => Crotonoyl-CoA. Glutaconyl-1-CoA <=> Crotonoyl-CoA + CO2 (R03028, EC 1.3.8.6, 7.2.4.5). Catalysed by carboxybiotin decarboxylase: RT717_22875.
